MapMan bin: Protein biosynthesis > organelle machinery > mitochondrial ribosome biogenesis > large ribosomal subunit proteome > component bL31m
Species: Manihot esculenta
Database: MapMan bin assignment (MapMan store resource 540)
Identifier: 17.6.1.2.28
Parent bin: Protein biosynthesis > organelle machinery > mitochondrial ribosome biogenesis > large ribosomal subunit proteome

Genes assigned to this bin (3):
- LOC110626035 (uncharacterized LOC110626035)
- manes.04g089900
- LOC110627760 (uncharacterized LOC110627760)
